AGORA2 Lactobacillus fermentum F 6: Plant polysaccharide degradation
Organism: Lactobacillus fermentum F 6
4 reactions and 6 genes.
Reactions are grouped by the subsystem they have in other AGORA2 strains.

1. a-galactosidase (melibiose) (GALS3), EC 3.2.1.22
   H2O + Melibiose -> D-Galactose + D-glucose  (cytoplasm)
   Genes: WP_012391776.1 or LBFF_RS09890 or LBFF_RS09915 or WP_015639605.1 or WP_015639443.1

2. a-galactosidase (stachyose) (STYSGH), EC 3.2.1.22
   H2O + Stachyose <-> D-Galactose + Raffinose  (cytoplasm)
   Genes: WP_015639605.1 or LBFF_RS09915 or LBFF_RS09890 or WP_012391776.1 or WP_015639443.1

3. Raffinose galactohydrolase (RAFGH), EC 3.2.1.22
   H2O + Raffinose -> D-Galactose + Sucrose  (cytoplasm)
   Genes: WP_015639605.1 or LBFF_RS09915 or LBFF_RS09890 or WP_012391776.1 or WP_015639443.1

4. sucrose hydrolyzing enzyme (SUCR), EC 3.2.1.26
   H2O + Sucrose -> D-Fructose + D-glucose  (cytoplasm)
   Genes: LBFF_RS03960

Genes: WP_012391776.1, LBFF_RS09890, LBFF_RS09915, WP_015639605.1, WP_015639443.1, LBFF_RS03960